# Thiamine metabolism - Haliaeetus leucocephalus (bald eagle)
KEGG pathway hle00730
Organism: Haliaeetus leucocephalus (bald eagle) (Eukaryotes > Animals > Birds > Accipitriformes)
Derived from the reference map by orthology, which does not show that the pathway is active here.
Only part of this genome's gene assignments is listed here.
Class: Metabolism > Metabolism of cofactors and vitamins

[Reactions]
Thiamin monophosphate => Thiamine. Thiamin monophosphate + H2O <=> Thiamine + Orthophosphate (R02135, EC 3.1.3.1, 3.1.3.2). Catalysed by alkaline phosphatase: 104835157, 104835159, ALPL (104837820); low molecular weight phosphotyrosine protein phosphatase: ACP1 (104831264).
Thiamine => Thiamin diphosphate. ATP + Thiamine <=> AMP + Thiamin diphosphate (R00619, EC 2.7.6.2). Catalysed by thiamine pyrophosphokinase: TPK1 (104840692).
Thiamin diphosphate => Thiamin monophosphate. Thiamin diphosphate + H2O <=> Thiamin monophosphate + Orthophosphate (R00615, EC 3.6.1.15). Catalysed by nucleoside-triphosphatase: NTPCR (104828745).
Thiamin diphosphate => Thiamin triphosphate. Thiamin diphosphate + ADP <=> Thiamin triphosphate + AMP (R11319, EC 2.7.4.3). Catalysed by adenylate kinase: AK4 (104828082), AK1 (104833947), AK8 (104834025), AK2 (104837140), AK5 (104841097), AK7 (104841902).
[Enzyme]-cysteine + L-Cysteine => [Enzyme]-S-sulfanylcysteine. [Enzyme]-cysteine + L-Cysteine <=> [Enzyme]-S-sulfanylcysteine + L-Alanine (R07460, EC 2.8.1.7). Catalysed by cysteine desulfurase: NFS1 (104829941).
